Complex: Predicted complex SRSF10-TRA2B
Organism: Homo sapiens
Complex Portal accession: CPX-16804

Components:
- SRSF10 (Serine/arginine-rich splicing factor 10, UniProt O75494)
- TRA2B (Transformer-2 protein homolog beta, UniProt P62995)

hu.MAP: huMAP3_04780.1
Evidence: machine learning method evidence used in automatic assertion (ECO:0008004)